Pathway: Aminobenzoate degradation - Streptococcus cristatus
KEGG pathway soi00627
Organism: Streptococcus cristatus (Prokaryotes > Bacteria > Bacilli > Streptococcus)
Projected from a reference pathway through KEGG orthologs, so not all of it need apply to this organism.
Class: Metabolism > Xenobiotics biodegradation and metabolism

Reactions
  Benzoyl phosphate => Benzoate. Benzoyl phosphate + H2O <=> Benzoate + Orthophosphate (R01421, EC 3.6.1.7). Catalysed by acylphosphatase: I872_07820.
  3-Hydroxy-5-oxohexanoate => 3-Hydroxy-5-oxohexanoyl-CoA. 3-Hydroxy-5-oxohexanoate + Acetyl-CoA <=> 3-Hydroxy-5-oxohexanoyl-CoA + Acetate (R07832, EC 2.8.3.8). Catalysed by acetate CoA/acetoacetate CoA-transferase alpha subunit: I872_04615; acetate CoA/acetoacetate CoA-transferase beta subunit: I872_04610.
